L-arginine biosynthesis in Caldanaerobius fijiensis DSM 17918

Class: Amino-acid biosynthesis. Proteins placed by automatic annotation (unreviewed entries).

Sub-pathway: N(2)-acetyl-L-ornithine from L-glutamate
Step 1 of 4: amino-acid N-acetyltransferase (EC 2.3.1.1); glutamate N-acetyltransferase (EC 2.3.1.35). Genes: argJ (SAMN02746089_02634, A0A1M5EW40)
  L-glutamate + acetyl-CoA = N-acetyl-L-glutamate + CoA + H(+) [RHEA:24292]
  N(2)-acetyl-L-ornithine + L-glutamate = N-acetyl-L-glutamate + L-ornithine [RHEA:15349]
Step 2 of 4: acetylglutamate kinase (EC 2.7.2.8). Genes: argB (SAMN02746089_02633, A0A1M5EWA2)
  N-acetyl-L-glutamate + ATP = N-acetyl-L-glutamyl 5-phosphate + ADP [RHEA:14629]
Step 3 of 4: N-acetyl-gamma-glutamyl-phosphate reductase (EC 1.2.1.38). Genes: argC (SAMN02746089_02635, A0A1M5EWA0)
  N-acetyl-L-glutamate 5-semialdehyde + phosphate + NADP(+) = N-acetyl-L-glutamyl 5-phosphate + NADPH + H(+) [RHEA:21588]
Step 4 of 4: acetylornithine transaminase (EC 2.6.1.11). Genes: argD (SAMN02746089_02632, A0A1M5EVV5)
  N(2)-acetyl-L-ornithine + 2-oxoglutarate = N-acetyl-L-glutamate 5-semialdehyde + L-glutamate [RHEA:18049]

Sub-pathway: carbamoyl phosphate from bicarbonate
Step 1 of 1: carbamoyl-phosphate synthase (glutamine-hydrolyzing) (EC 6.3.5.5). Genes: carA (SAMN02746089_00292, A0A1M4TT40), carA (SAMN02746089_02631, A0A1M5EVP6)
  hydrogencarbonate + L-glutamine + 2 ATP + H2O = carbamoyl phosphate + L-glutamate + 2 ADP + phosphate + 2 H(+) [RHEA:18633]
  L-glutamine + H2O = L-glutamate + NH4(+) [RHEA:15889]
Step 1 of 1: carbamoyl-phosphate synthase (glutamine-hydrolyzing) (EC 6.3.5.5); carbamoyl-phosphate synthase (ammonia) (EC 6.3.4.16). Genes: carB (SAMN02746089_00293, A0A1M4TT30), carB (SAMN02746089_02630, A0A1M5EVM2)
  hydrogencarbonate + L-glutamine + 2 ATP + H2O = carbamoyl phosphate + L-glutamate + 2 ADP + phosphate + 2 H(+) [RHEA:18633]
  hydrogencarbonate + NH4(+) + 2 ATP = carbamoyl phosphate + 2 ADP + phosphate + 2 H(+) [RHEA:18029]

Sub-pathway: L-arginine from L-ornithine and carbamoyl phosphate
Step 2 of 3: argininosuccinate synthase (EC 6.3.4.5). Genes: argG (SAMN02746089_01554, A0A1M5A559)
  L-citrulline + L-aspartate + ATP = 2-(N(omega)-L-arginino)succinate + AMP + diphosphate + H(+) [RHEA:10932]
Step 3 of 3: argininosuccinate lyase (EC 4.3.2.1). Genes: argH (SAMN02746089_01555, A0A1M5A5A0)
  2-(N(omega)-L-arginino)succinate = fumarate + L-arginine [RHEA:24020]

Not placed at a step:
Other members. Genes: argR (SAMN02746089_00410, A0A1M4U8J9)
